D3ZMY4
Organism: Rattus norvegicus (translated from human by orthology)
Evidence: text mining, prediction, high-throughput screens or automatic expansion of pathway diagrams; not curated as such by hand
Identifier: D3ZMY4

Text-mined or predicted regulation:
1. Transcription factors without a cited paper, each regulates transcription of D3ZMY4: A0A8I5ZMQ8 [PAZAR, DoRothEA confidence D]